Pathway: Sesquiterpenoid and triterpenoid biosynthesis - Afipia carboxydohydrogena
KEGG pathway pcax00909
Organism: Afipia carboxydohydrogena (Prokaryotes > Bacteria > Alphaproteobacteria > Afipia)
Genes are placed on KEGG's reference pathway by orthology. The organism may not use every step.
Class: Metabolism > Metabolism of terpenoids and polyketides

[Reactions]
* Squalene <=> Diploptene (R07322, EC 5.4.99.17). Catalysed by squalene-hopene/tetraprenyl-beta-curcumene cyclase: shc (AFIC_002153).
* Squalene => Diplopterol. Squalene + H2O <=> Diplopterol (R07323, EC 4.2.1.129). Catalysed by squalene-hopene/tetraprenyl-beta-curcumene cyclase: shc.
